EMBL GEMs Aquincola tertiaricarbonis MIMtkpLc11, a genome-scale metabolic model of Aquincola tertiaricarbonis MIMtkpLc11: subsystems with one or two reactions
The model file names no subsystems; reactions are grouped by the subsystem or pathway that their identifiers have in BiGG, VMH, KEGG or MetaCyc, so a group may be only a fragment of its pathway.

Benzoate degradation
- Coenzyme A + 3-Oxoadipyl-CoA -> Acetyl-CoA + Succinyl-CoA in the cytosol. 3-oxoadipyl-CoA thiolase (EC 2.3.1.174), encoded by WP_046110924.1 or WP_046112350.1.

Urea cycle and metabolism of amino groups
- 4-Aminobutanal + H2O + Nicotinamide adenine dinucleotide phosphate -> 4-Aminobutanoate + 2 H+ + Nicotinamide adenine dinucleotide phosphate - reduced in the cytosol. 4-Aminobutyraldehyde:NAD+ oxidoreductase (EC 1.2.1.3), encoded by WP_046115769.1.

Aminosugars metabolism
- N-Acetyl-D-glucosamine 6-phosphate <-> N-Acetyl-D-glucosamine 1-phosphate in the cytosol. Phosphoacetylglucosamine mutase (EC 5.4.2.3), no gene assigned.

Carbohydrate Metabolism
- (S)-2-Acetolactate + H+ -> CO2 + R Acetoin in the cytosol. Acetolactate decarboxylase (EC 4.1.1.5), no gene assigned.

Propanoate metabolism
- ATP + Coenzyme A + Propionate (n-C3:0) -> AMP + Propanoyl-CoA + Diphosphate in the cytosol. Acetyl-CoA synthase (propionate) (EC 6.2.1.17), encoded by WP_046114368.1.
- Coenzyme A + Nicotinamide adenine dinucleotide + (S)-Methylmalonate semialdehyde -> CO2 + Nicotinamide adenine dinucleotide - reduced + Propanoyl-CoA in the cytosol. (S)-Methylmalonate semialdehyde:NAD+ oxidoreductase (CoA-propanoylating) (EC 1.2.1.27), encoded by WP_046110884.1 or WP_046115826.1.

Pyruvate Met
- Acetyl phosphate + H2O -> Acetate + H+ + Phosphate in the cytosol. Acylphosphatase (2) (EC 3.6.1.7), encoded by WP_083440581.1.

Purine synthesis
- Adenosine + GTP -> AMP + GDP + H+ in the cytosol. Adenosine kinase, encoded by WP_046111168.1.
- Adenosine + DGTP -> AMP + DGDP + H+ in the cytosol. Adenosine kinase, encoded by WP_046111168.1.

Transport of unknown mechanism
- Acetamide [extracellular space] <-> Acetamide [cytosol]. Acetamide transport, extracellular, no gene assigned.

Coenzymes and prosthetic groups
- 5-amino-1-(5-phospho-D-ribosyl)imidazole + H2O -> 4-Amino-5-hydroxymethyl-2-methylpyrimidine + Glycolaldehyde + 0.5 O2 + Phosphate in the cytosol. 4 amino 5 hydroxymethyl 2 methylpyrimidine synthetase, encoded by WP_046112927.1.

Purine metabolism (De novo)
- 5-amino-1-(5-phospho-D-ribosyl)imidazole + ATP + CO2 + H2O -> 5-amino-1-(5-phospho-D-ribosyl)imidazole-4-carboxylate + ADP + 2 H+ + Phosphate in the cytosol. Phosphoribosylaminoimidazole carboxylase  ATP dependent, encoded by WP_083440253.1 and WP_083440254.1.

TCA cycle
- Nicotinamide adenine dinucleotide + Dihydrolipoamide -> H+ + Nicotinamide adenine dinucleotide - reduced + Lipoamide in the cytosol. Pyruvate dehydrogenase (dihydrolipoamide dehydrogenase) reversible (EC 1.8.1.4), encoded by WP_046111473.1 or WP_046115900.1.
- 2-Oxoglutarate + H+ + Lipoamide <-> CO2 + S Succinyldihydrolipoamide in the cytosol. Oxoglutarate dehydrogenase (lipoamide) (EC 1.2.4.2), encoded by WP_046111475.1.

Stickland Reaction
- 2-Oxoglutarate + D-Alanine <-> D-Glutamate + Pyruvate in the cytosol. D-alanine transaminase (EC 2.6.1.21), encoded by WP_046110960.1.

Glycerolipid metabolism
- D-Glyceraldehyde + H+ + Nicotinamide adenine dinucleotide phosphate - reduced -> Glycerol + Nicotinamide adenine dinucleotide phosphate in the cytosol. Alcohol dehydrogenase  glycerol  NADP (EC 1.1.1.72), encoded by WP_046112017.1 or WP_046114838.1.
- D-Glyceraldehyde + H2O + Nicotinamide adenine dinucleotide -> (R)-Glycerate + 2 H+ + Nicotinamide adenine dinucleotide - reduced in the cytosol. D-Glyceraldehyde dehydrogenase (EC 1.2.1.3), encoded by WP_046111023.1 or WP_046115769.1.

Redox Metabolism
- Hydrogen peroxide + Methanol -> Formaldehyde + 2 H2O in the cytosol. Peroxidase (multiple substrates) (EC 1.11.1.7), encoded by WP_052736122.1.
- Formaldehyde + H2O + Nicotinamide adenine dinucleotide -> Formate + 2 H+ + Nicotinamide adenine dinucleotide - reduced in the cytosol. Aldehyde dehydrogenase  formaldehyde  NAD (EC 1.2.1.46), encoded by WP_046111023.1.

ATP-driven transport
- ATP [cytosol] + H2O [cytosol] + L-Arginine [extracellular space] -> ADP [cytosol] + L-Arginine [cytosol] + H+ [cytosol] + Phosphate [cytosol]. L-arginine transport via ABC system (EC 3.6.3.21), encoded by WP_046113334.1 and WP_046115647.1 and WP_052736253.1.
- ATP [cytosol] + H2O [cytosol] + L-Threonine [extracellular space] -> ADP [cytosol] + H+ [cytosol] + Phosphate [cytosol] + L-Threonine [cytosol]. L-threonine transport via ABC system, encoded by WP_046112477.1 and WP_046113744.1 and WP_046113745.1 and WP_046113746.1 and WP_046115250.1.

Urea cycle/amino group metabolism
- L-Arginine + H2O -> Ornithine + Urea in the cytosol. Arginase (EC 3.5.3.1), encoded by WP_046113774.1.

Glycine, serine and threonine metabolism
- Betaine aldehyde + H2O + Nicotinamide adenine dinucleotide -> Glycine betaine + 2 H+ + Nicotinamide adenine dinucleotide - reduced in the cytosol. Betaine-aldehyde dehydrogenase (EC 1.2.1.8), encoded by WP_046111023.1.

Alternate Carbon and Nitrogen source, Amines and Polyamines Metabolism
- Betaine aldehyde + H2O + Nicotinamide adenine dinucleotide phosphate -> Glycine betaine + 2 H+ + Nicotinamide adenine dinucleotide phosphate - reduced in the cytosol. Betaine-aldehyde dehydrogenase (EC 1.2.1.8), encoded by WP_046111023.1.

cyanophycin metabolism
- 2 H2O + Cyanophycin (multi-Larginyl-poli [L--aspartic acid]) polimer (n+2) -> L-Arginine + L-Aspartate + Cyanophycin (multi-Larginyl-poli [L--aspartic acid]) polimer (n) in the cytosol. Cyanophycinase, encoded by WP_083440822.1.
- L-Arginine + L-Aspartate + 2 ATP + Cyanophycin (multi-Larginyl-poli [L--aspartic acid]) polimer (n) -> 2 ADP + 2 H+ + 2 Phosphate + Cyanophycin (multi-Larginyl-poli [L--aspartic acid]) polimer (n+2) in the cytosol. Cyanophycin sinthetase, encoded by WP_046112784.1.

Secondary transporters
- 2-Dehydro-3-deoxy-D-gluconate [extracellular space] + H+ [extracellular space] <-> 2-Dehydro-3-deoxy-D-gluconate [cytosol] + H+ [cytosol]. 2-dehydro-3-deoxy-D-gluconate transport via proton symport, reversible, no gene assigned.
- H+ [extracellular space] + D-Sorbitol [extracellular space] -> H+ [cytosol] + D-Sorbitol [cytosol]. D sorbitol transport in via proton symport, no gene assigned.

Purine metabolism
- ATP + Deoxyguanosine -> ADP + DGMP + H+ in the cytosol. Deoxyguanosine kinase (EC 2.7.1.113, 2.7.1.145, 2.7.1.74), encoded by WP_046113490.1.

Folate biosynthesis
- Dihydroneopterin -> Glycolaldehyde + 2 Amino 4 hydroxy 6 hydroxymethyl 7 8 dihydropteridine in the cytosol. Dihydroneopterin aldolase, no gene assigned.
- 4-Aminobenzoate + 2 Amino 4 hydroxy 6 hydroxymethyl 7 8 dihydropteridine -> Dihydropteroate + H2O in the cytosol. Dihydropteroate synthase, encoded by WP_046115689.1.

UTP/CTP de novo Synthesis
- (S)-Dihydroorotate + Menaquinone 6 <-> Orotate + Menaquinol 6 in the cytosol. DHORD3 (EC 1.3.3.1), no gene assigned.

Pyrimidine catabolism
- 5,6-dihydrouracil + H2O -> H+ + N-Carbamoyl-beta-alanine in the cytosol. Dihydropyrimidinase (5,6-dihydrouracil) (EC 3.5.2.2), no gene assigned.
- 2 H+ + H2O + N-Carbamoyl-beta-alanine -> Beta-Alanine + CO2 + Ammonium in the cytosol. B-ureidopropionase (EC 3.5.1.6), encoded by WP_046112077.1.

Riboflavin metabolism
- GTP + 3 H2O -> Formate + 2 H+ + Diphosphate + 2 5 Diamino 6 hydroxy 4 5 phosphoribosylamino pyrimidine in the cytosol. GTP cyclohydrolase II, encoded by WP_046111363.1 or WP_046115931.1 or WP_083440479.1.
- H+ + H2O + 2 5 Diamino 6 hydroxy 4 5 phosphoribosylamino pyrimidine -> 5-Amino-6-(5'-phosphoribosylamino)uracil + Ammonium in the cytosol. Diaminohydroxyphosphoribosylaminopyrimidine deaminase, encoded by WP_052736646.1.

Nucleotides and nucleic acids
- ATP + Deoxyinosine -> ADP + DIMP in the cytosol. Deoxyinosine kinase, encoded by WP_046113490.1.
- 2 H2O + O2 + Urate -> Allantoin + CO2 + Hydrogen peroxide in the cytosol. Uricase (EC 1.7.3.3), encoded by WP_046115304.1 or WP_046115460.1.

Methane metabolism
- Formate + Nicotinamide adenine dinucleotide -> CO2 + Nicotinamide adenine dinucleotide - reduced in the cytosol. Formate dehydrogenase (EC 1.2.1.2), encoded by (WP_046116114.1 and WP_046116210.1) or (WP_046111489.1 and WP_046111490.1 and WP_083440350.1) or (WP_046116288.1 and WP_046116289.1 and WP_046116290.1 and WP_083441026.1).

Energy Metabolism
- 2 Fe3+ [extracellular space] + Ubiquinol [cytosol] -> 2 Fe2+ [extracellular space] + 2 H+ [extracellular space] + Ubiquinone [cytosol]. Quinon:iron(III) oxidoreductase, no gene assigned.
- 3 H+ [cytosol] + Nicotinamide adenine dinucleotide - reduced [cytosol] + Ubiquinone [cytosol] -> Nicotinamide adenine dinucleotide [cytosol] + 2 H+ [extracellular space] + Ubiquinol [cytosol]. NADH dehydrogenase, encoded by WP_046110957.1 or WP_046113904.1.

Membrane bioenergetics
- FMN + H+ + Nicotinamide adenine dinucleotide phosphate - reduced -> Nicotinamide adenine dinucleotide phosphate + Flavin mononucleotide reduced in the cytosol. FMN reductase  NADPH dependent, no gene assigned.

Photosynthesis
- H+ + Nicotinamide adenine dinucleotide phosphate + 2 Reduced ferredoxin <-> Nicotinamide adenine dinucleotide phosphate - reduced + 2 Oxidized ferredoxin in the cytosol. Ferredoxin---NADP+ reductase (EC 1.18.1.2), no gene assigned.

Membrane Metabolism
- 5 L Glutamyl L alanine -> L-Alanine + 5-Oxoproline in the cytosol. GGLUCT2, no gene assigned.

Calvin cycle/Pentose phosphate pathway
- (R)-S-Lactoylglutathione <-> Reduced glutathione + Methylglyoxal in the cytosol. Glyoxalase I; Ni-dependent (EC 4.4.1.5), encoded by WP_046115911.1.
- ATP + D-Ribulose 5-phosphate -> ADP + H+ + D-Ribulose 1,5-bisphosphate in the cytosol. Phosphoribulokinase (EC 2.7.1.19), no gene assigned.

Glutathione metabolism
- 2 Reduced glutathione + Hydrogen peroxide -> Oxidized glutathione + 2 H2O in the cytosol. Glutathione peridoxase (EC 1.11.1.9), encoded by WP_046110919.1 or WP_046113078.1.
- ATP + 2 H2O + 5-Oxoproline -> ADP + L-Glutamate + H+ + Phosphate in the cytosol. 5-Oxoproline amidohydrolase (ATP-hydrolysing) (ir) (EC 3.5.2.9), encoded by WP_046112232.1.

Terpenoid backbone biosynthesis
- Hydroxymethylglutaryl CoA -> Acetoacetate + Acetyl-CoA in the cytosol. Hydroxymethylglutaryl-CoA lyase (EC 4.1.3.4), encoded by WP_046112568.1 or WP_046113724.1.

Citrate cycle (TCA cycle)
- Isocitrate + Nicotinamide adenine dinucleotide <-> 2-Oxoglutarate + CO2 + Nicotinamide adenine dinucleotide - reduced in the cytosol. Isocitrate dehydrogenase (NAD) (EC 1.1.1.41), encoded by WP_046114775.1.

Channel-type facilitator
- Potassium [cytosol] + H+ [extracellular space] -> H+ [cytosol] + Potassium [extracellular space]. Potassium transport out via proton antiport, encoded by WP_046114550.1 or WP_046114551.1 or WP_046114553.1 or WP_046114554.1 or WP_046115493.1.

Starch and sucrose metabolism
- H2O + Maltose -> 2 D-Glucose in the cytosol. Alpha glucosidase (EC 3.2.1.20), encoded by WP_046114458.1.

Polyprenyl Metabolism
- 2-C-methyl-D-erythritol 2,4-cyclodiphosphate + H+ -> 1-hydroxy-2-methyl-2-(E)-butenyl 4-diphosphate + H2O in the cytosol. 2C-methyl-D-erythritol 2,4 cyclodiphosphate dehydratase, encoded by WP_046111462.1.

Inositol phosphate metabolism
- D-Glucose 6-phosphate -> 1D-myo-Inositol 1-phosphate in the cytosol. Myo Inositol 1 phosphate synthase (EC 5.5.1.4), encoded by WP_046115775.1.

1 2 Propanediol Catabolism
- Coenzyme A + Nicotinamide adenine dinucleotide + Propanal <-> H+ + Nicotinamide adenine dinucleotide - reduced + Propanoyl-CoA in the cytosol. Methylmalonate-semialdehyde dehydrogenase (propanol) (EC 1.2.1.87), encoded by WP_046115826.1.

Inositol Metabolism
- Coenzyme A + Malonate semialdehyde + Nicotinamide adenine dinucleotide -> Acetyl-CoA + CO2 + Nicotinamide adenine dinucleotide - reduced in the cytosol. Methylmalonate-semialdehyde dehydrogenase (malonic semialdehyde) (EC 1.2.1.27), encoded by WP_046115826.1.

Respiratory chain
- H+ + Nicotinamide adenine dinucleotide phosphate - reduced + Menaquinone 6 -> Nicotinamide adenine dinucleotide phosphate + Menaquinol 6 in the cytosol. NADPHQR, encoded by WP_046115970.1.

Other
- H+ + Ammonia <-> Ammonium in the cytosol. Ammomnium proton dissociation, spontaneous (no gene).

Biomass and maintenance functions
- ATP + H2O -> ADP + H+ + Phosphate in the cytosol. Nucleoside-triphosphatase (ATP) (EC 3.6.4.9), encoded by WP_046111426.1 or WP_046113499.1 or WP_046114401.1 or WP_046115690.1.
- ATP + H2O -> ADP + H+ + Phosphate in the cytosol. ATP maintenance requirement (EC 3.6.1.15, 3.6.1.3, 3.6.1.5), spontaneous (no gene).

Arabinogalactan biosynthesis
- DTDP-L-rhamnose + Undecaprenyl diphospho N-acetyl-glucosamine -> DTDP + H+ + Rhamanosyl-N-acetylglucosamyl-undecaprenyl diphosphate in the cytosol. Rhamnosyltransferase (LPS O16 antigen biosynthesis), encoded by WP_046115583.1.

Amino Acid Metabolism
- N2-Acetyl-L-ornithine + L-Glutamate <-> N-Acetyl-L-glutamate + Ornithine in the cytosol. Ornithine transacetylase (EC 2.3.1.35), encoded by WP_046111082.1 or WP_083440395.1.
- ATP + Coenzyme A + 4-Hydroxyphenylacetate -> AMP + Diphosphate + 4 Hydroxyphenylacetyl CoA C29H42N7O18P3S in the cytosol. Phenylacetate-CoA ligase (hydroxyphenylacetate) (EC 6.2.1.-), encoded by WP_046112483.1.

Gluconeogenesis
- H+ + Pyruvate + Lipoamide -> CO2 + S-Acetyldihydrolipoamide in the cytosol. Pyruvate dehydrogenase (lipoamide) (EC 1.2.4.1), encoded by WP_046112357.1.
- Coenzyme A + S-Acetyldihydrolipoamide <-> Acetyl-CoA + Dihydrolipoamide in the cytosol. Pyruvate dehydrogenase (dihydrolipoamide) reversible (EC 2.3.1.12), encoded by WP_046112356.1.

Respiration
- ATP + Diphosphate -> ADP + Inorganic triphosphate in the cytosol. Polyphosphate kinase, encoded by WP_046111590.1 or WP_052736511.1.
- ATP + Phosphate -> ADP + Diphosphate in the cytosol. Polyphosphate kinase, encoded by WP_052736511.1.

Vitamin B6 metabolism
- O2 + Pyridoxine -> Hydrogen peroxide + Pyridoxal in the cytosol. Pyridoxine oxidase (EC 1.4.3.5), encoded by WP_046111450.1 or WP_046115916.1.

Pyridoxine Metabolism
- 2 Hydrogen peroxide + Pyridoxamine -> 2 H2O + Ammonium + 0.5 O2 + Pyridoxal in the cytosol. Pyridoxal oxidase (EC 1.4.3.5), encoded by WP_046115916.1.

Carbon fixation
- O2 + D-Ribulose 1,5-bisphosphate -> 2-Phosphoglycolate + 3-Phospho-D-glycerate + 2 H+ in the cytosol. Ribulose-bisphosphate carboxylase (EC 4.1.1.39), encoded by WP_046114847.1 and WP_046114848.1.

Pentose and glucuronate interconversions
- H+ [extracellular space] + Ribitol [extracellular space] -> H+ [cytosol] + Ribitol [cytosol]. Ribitol transport in via proton symporter, no gene assigned.
- Nicotinamide adenine dinucleotide + Ribitol <-> H+ + Nicotinamide adenine dinucleotide - reduced + D-Ribulose in the cytosol. Ribitol dehydrogenase (EC 1.1.1.56), encoded by WP_046113695.1.

Nucleotides
- ATP + H+ + Sulfate -> Adenosine 5'-phosphosulfate + Diphosphate in the cytosol. Sulfate adenylyltransferase (EC 2.7.7.4), encoded by WP_046112375.1 and WP_046112376.1.

Oxidoreduction of electron transfer metabolites
- H+ + Nicotinamide adenine dinucleotide phosphate - reduced + Succinyl-CoA <-> Coenzyme A + Nicotinamide adenine dinucleotide phosphate + Succinic semialdehyde in the cytosol. Succinyl-coA reductase (NADPH) (EC 1.2.1.76), encoded by WP_046111744.1.

SUCC transport
- ATP [cytosol] + H2O [cytosol] + Succinate [extracellular space] -> ADP [cytosol] + H+ [cytosol] + Phosphate [cytosol] + Succinate [cytosol]. Succinate transport via ABC system, encoded by WP_046113925.1.

SUC transport
- ATP [cytosol] + H2O [cytosol] + Sucrose [extracellular space] -> ADP [cytosol] + H+ [cytosol] + Phosphate [cytosol] + Sucrose [cytosol]. Sucrose transport in via ABC transport, no gene assigned.

Cofactor and Prosthetic Group Metabolism
- Hydrogen peroxide + Reduced thioredoxin -> 2 H2O + Oxidized thioredoxin in the cytosol. Hydrogen peroxide reductase (thioredoxin) (EC 1.11.1.16), encoded by WP_046115677.1 and WP_046115752.1.

Thiamine metabolism
- H2O + Thiamin -> 4-Amino-5-hydroxymethyl-2-methylpyrimidine + 4-Methyl-5-(2-hydroxyethyl)-thiazole + H+ in the cytosol. Thiaminase (EC 3.5.99.2), no gene assigned.

Tryptophan metabolism
- 2-Oxoglutarate + L-Tryptophan <-> L-Glutamate + Indolepyruvate in the cytosol. Tryptophan transaminase (EC 2.6.1.27), encoded by WP_046113079.1 or WP_046113914.1 or WP_046115121.1.

UREA CYCLE
- 2 H+ + H2O + Urea -> CO2 + 2 Ammonium in the cytosol. Urease (EC 3.5.1.5), encoded by (WP_046114640.1 and WP_046114642.1 and WP_046114643.1) or (WP_046114640.1 and WP_046114642.1 and WP_046114643.1 and WP_046114646.1 and WP_046114648.1 and WP_046116213.1 and WP_083440773.1).

Transport, ABC system
- ATP [cytosol] + H2O [cytosol] + Urea [periplasm] -> ADP [cytosol] + H+ [cytosol] + Phosphate [cytosol] + Urea [cytosol]. Urea transport via ABC system (periplasm), encoded by WP_046112520.1 and WP_046112522.1 and WP_046116216.1 and WP_046116240.1 and WP_083440466.1.

Xylan Metabolism
- H2O + Xylan (12 backbone units, 3 glcur side chain) -> Xylan (4 backbone units, 1 glcur side chain) + Xylan (8 backbone units, 2 glcur side chain) in the extracellular space. Xylanase (endo-acting) (extracellular), encoded by WP_083440976.1.
- H2O + Xylan (8 backbone units, 2 glcur side chain) -> 2 Xylan (4 backbone units, 1 glcur side chain) in the extracellular space. Xylanase (endo-acting) (extracellular), encoded by WP_083440976.1.